Cell wall organisation > cellulose > cellulose synthase complex (CSC) > CSC assembly
Lupinus albus, MapMan bin assignment (PLAZA 5.0)

Identifier: 21.1.1.2
Parent bin: Cell wall organisation > cellulose > cellulose synthase complex (CSC)
Child terms with annotated genes: Cell wall organisation > cellulose > cellulose synthase complex (CSC) > CSC assembly > regulatory protein (STELLO) (3)

Cell wall organisation > cellulose > cellulose synthase complex (CSC) > CSC assembly > regulatory protein (STELLO) (3):
- Lalb_Chr06g0173451
- Lalb_Chr21g0316481
- Lalb_Chr20g0110481
